One subsystem of Vibrio_splendidus_S52_bc47_testmultiplegenomes (TheMEMOLab/SalmonMicrobialGenomeAtlas_SMGA), a genome-scale metabolic model of Vibrio splendidus: 19 reactions and 20 genes.

1. Deoxyribokinase, EC 2.7.1.15
   ATP + 2-deoxy-D-ribose → 2-deoxy-D-ribose 5-phosphate(2-) + ADP + H+  (cytosol)
   Genes: Vibrio_splendidus_S52_bc47__testmultiplegenomes.RAST.CDS.3252

2. 2-Deoxy-D-ribose-5-phosphate acetaldehyde-lyase
   2-deoxy-D-ribose 5-phosphate(2-) ⇌ Acetaldehyde + Glyceraldehyde 3-phosphate  (cytosol)
   Genes: Vibrio_splendidus_S52_bc47__testmultiplegenomes.RAST.CDS.1658

3. 2-dehydro-3-deoxy-D-gluconate-6-phosphate
   2-Dehydro-3-deoxy-D-gluconate 6-phosphate ⇌ Glyceraldehyde 3-phosphate + Pyruvate  (cytosol)
   Genes: Vibrio_splendidus_S52_bc47__testmultiplegenomes.RAST.CDS.4345 or Vibrio_splendidus_S52_bc47__testmultiplegenomes.RAST.CDS.2343 or Vibrio_splendidus_S52_bc47__testmultiplegenomes.RAST.CDS.4382

4. Transaldolase, EC 2.2.1.2
   Glyceraldehyde 3-phosphate + Sedoheptulose 7-phosphate ⇌ D-Erythrose 4-phosphate + D-Fructose 6-phosphate  (cytosol)
   Genes: Vibrio_splendidus_S52_bc47__testmultiplegenomes.RAST.CDS.3740

5. Sedoheptulose 1,7-bisphosphate D-glyceraldehyde-3-phosphate-lyase, EC 4.1.2, 4.1.2.13
   Sedoheptulose 1,7-bisphosphate ⇌ Dihydroxyacetone phosphate + D-Erythrose 4-phosphate  (cytosol)
   Genes: Vibrio_splendidus_S52_bc47__testmultiplegenomes.RAST.CDS.1503

6. Transketolase, EC 2.2.1.1
   D-Erythrose 4-phosphate + D-xylulose 5-phosphate(2-) ⇌ D-Fructose 6-phosphate + Glyceraldehyde 3-phosphate  (cytosol)
   Genes: Vibrio_splendidus_S52_bc47__testmultiplegenomes.RAST.CDS.3741 or Vibrio_splendidus_S52_bc47__testmultiplegenomes.RAST.CDS.1500

7. Transketolase, EC 2.2.1.1
   alpha-D-Ribose 5-phosphate + D-xylulose 5-phosphate(2-) ⇌ Glyceraldehyde 3-phosphate + Sedoheptulose 7-phosphate  (cytosol)
   Genes: Vibrio_splendidus_S52_bc47__testmultiplegenomes.RAST.CDS.1500 or Vibrio_splendidus_S52_bc47__testmultiplegenomes.RAST.CDS.3741

8. ATPSedoheptulose 7-phosphate 1-phosphotransferase, EC 2.7.1, 2.7.1.11
   ATP + Sedoheptulose 7-phosphate → ADP + H+ + Sedoheptulose 1,7-bisphosphate  (cytosol)
   Genes: Vibrio_splendidus_S52_bc47__testmultiplegenomes.RAST.CDS.1263

9. 2-Deoxy-D-Ribose 1-Phosphate 1, 5-Phosphomutase Ec:5.4.2.7
   2-Deoxy-D-ribose 1-phosphate ⇌ 2-deoxy-D-ribose 5-phosphate(2-)  (cytosol)
   Genes: Vibrio_splendidus_S52_bc47__testmultiplegenomes.RAST.CDS.1660

10. Glucose 6-Phosphate Dehydrogenase, EC 1.1.1.363, 1.1.1.49
   D-Glucose 6-phosphate + NADP+ ⇌ 6-phospho-D-glucono-1,5-lactone + H+ + NADPH  (cytosol)
   Genes: Vibrio_splendidus_S52_bc47__testmultiplegenomes.RAST.CDS.2438

11. 6-Phosphogluconolactonase, EC 3.1.1.31
   6-phospho-D-glucono-1,5-lactone + H2O → 6-Phospho-D-gluconate + H+  (cytosol)
   Genes: Vibrio_splendidus_S52_bc47__testmultiplegenomes.RAST.CDS.2439

12. Phosphogluconate Dehydrogenase, EC 1.1.1.351, 1.1.1.44
   6-Phospho-D-gluconate + NADP+ → CO2 + NADPH + D-ribulose 5-phosphate(2-)  (cytosol)
   Genes: (Vibrio_splendidus_S52_bc47__testmultiplegenomes.RAST.CDS.4749 or Vibrio_splendidus_S52_bc47__testmultiplegenomes.RAST.CDS.2440) or (Vibrio_splendidus_S52_bc47__testmultiplegenomes.RAST.CDS.4749 or Vibrio_splendidus_S52_bc47__testmultiplegenomes.RAST.CDS.2440)

13. Ribulose 5-Phosphate 3-Epimerase, EC 5.1.3.1
   D-ribulose 5-phosphate(2-) ⇌ D-xylulose 5-phosphate(2-)  (cytosol)
   Genes: Vibrio_splendidus_S52_bc47__testmultiplegenomes.RAST.CDS.1307 or Vibrio_splendidus_S52_bc47__testmultiplegenomes.RAST.CDS.4479

14. Ribose-5-Phosphate Isomerase, EC 5.3.1.6
   alpha-D-Ribose 5-phosphate ⇌ D-ribulose 5-phosphate(2-)  (cytosol)
   Genes: Vibrio_splendidus_S52_bc47__testmultiplegenomes.RAST.CDS.1509

15. phosphogluconate dehydrogenase, NAD-dependent
   6-Phospho-D-gluconate + NAD+ → CO2 + NADH + D-ribulose 5-phosphate(2-)  (cytosol)
   Genes: Vibrio_splendidus_S52_bc47__testmultiplegenomes.RAST.CDS.4749 or Vibrio_splendidus_S52_bc47__testmultiplegenomes.RAST.CDS.2440

16. gluconokinase, EC 2.7.1.12
   ATP + D-gluconate → 6-Phospho-D-gluconate + ADP + H+  (cytosol)
   Genes: Vibrio_splendidus_S52_bc47__testmultiplegenomes.RAST.CDS.4748

17. Phosphopentomutase, EC 5.4.2, 5.4.2.2, 5.4.2.7
   alpha-D-Ribose 1-phosphate ⇌ alpha-D-Ribose 5-phosphate  (cytosol)
   Genes: Vibrio_splendidus_S52_bc47__testmultiplegenomes.RAST.CDS.1660

18. Phosphoribosylpyrophosphate Synthetase, EC 2.7.6.1
   ATP + alpha-D-Ribose 5-phosphate ⇌ AMP + H+ + 5-Phospho-alpha-D-ribose 1-diphosphate  (cytosol)
   Genes: Vibrio_splendidus_S52_bc47__testmultiplegenomes.RAST.CDS.312

19. Ribokinase, EC 2.7.1.15
   ATP + D-ribose → ADP + H+ + alpha-D-Ribose 5-phosphate  (cytosol)
   Genes: Vibrio_splendidus_S52_bc47__testmultiplegenomes.RAST.CDS.3252

Subsystem: Pentose phosphate pathway